Organism: Paracidovorax avenae ATCC 19860, genome GCF_000176855.2 (Betaproteobacteria); 39 of 67 orthologous groups of one pathway present.

- DusA, tRNA-dihydrouridine synthase (COG0042; EC 1.3.1.91): ACAV_RS04110 (WP_013593315.1, 353 aa), ACAV_RS06225 (WP_013593726.1, 323 aa), ACAV_RS13475 (WP_081463129.1, 347 aa)
  (1) 5,6-dihydrouridine(20) in tRNA + NADP(+) = uridine(20) in tRNA + NADPH + H(+). (2) 5,6-dihydrouridine(20) in tRNA + NAD(+) = uridine(20) in tRNA + NADH + H(+)
- MiaA, tRNA A37 N6-isopentenylltransferase MiaA (COG0324; EC 2.5.1.75): ACAV_RS06430 (WP_013593762.1, 350 aa)
  adenosine(37) in tRNA + dimethylallyl diphosphate = N(6)-dimethylallyladenosine(37) in tRNA + diphosphate
- MiaB, tRNA A37 methylthiotransferase MiaB (COG0621; EC 2.8.4.3): ACAV_RS03925 (WP_013593279.1, 449 aa), ACAV_RS08235 (WP_013594108.1, 463 aa)
  N(6)-dimethylallyladenosine(37) in tRNA + (sulfur carrier)-SH + AH2 + 2 S-adenosyl-L-methionine = 2-methylsulfanyl-N(6)-dimethylallyladenosine(37) in tRNA + (sulfur carrier)-H + 5'-deoxyadenosine + L-methionine + A + S-adenosyl-L-homocysteine + 2 H(+)
- TsaB, tRNA A37 threonylcarbamoyladenosine modification protein TsaB (COG1214): ACAV_RS22320 (WP_013596837.1, 260 aa)
- TsaC, tRNA A37 threonylcarbamoyladenosine synthetase subunit TsaC/SUA5/YrdC (COG0009; EC 2.7.7.87): ACAV_RS17940 (WP_013596001.1, 211 aa), ACAV_RS22295 (WP_013596832.1, 336 aa)
  L-threonine + hydrogencarbonate + ATP = L-threonylcarbamoyladenylate + diphosphate + H2O
- TsaD, tRNA A37 threonylcarbamoyltransferase TsaD (COG0533; EC 2.3.1.234): ACAV_RS14855 (WP_013595392.1, 348 aa)
  L-threonylcarbamoyladenylate + adenosine(37) in tRNA = N(6)-L-threonylcarbamoyladenosine(37) in tRNA + AMP + H(+)
- TsaE, tRNA A37 threonylcarbamoyladenosine biosynthesis protein TsaE (COG0802): ACAV_RS06490 (WP_013593774.1, 181 aa)
- TcdA, tRNA A37 threonylcarbamoyladenosine dehydratase (COG1179): ACAV_RS09075 (WP_244875554.1, 259 aa)
- TrmB, tRNA G46 N7-methylase TrmB (COG0220; EC 2.1.1.33): ACAV_RS11110 (WP_013594672.1, 261 aa)
  guanosine(46) in tRNA + S-adenosyl-L-methionine = N(7)-methylguanosine(46) in tRNA + S-adenosyl-L-homocysteine
- TrmD, tRNA G37 N-methylase TrmD (COG0336; EC 2.1.1.228): ACAV_RS16230 (WP_013595664.1, 255 aa)
  guanosine(37) in tRNA + S-adenosyl-L-methionine = N(1)-methylguanosine(37) in tRNA + S-adenosyl-L-homocysteine + H(+)
- MnmA, tRNA U34 2-thiouridine synthase MnmA/TrmU, contains the PP-loop ATPase domain (COG0482; EC 2.8.1.13): ACAV_RS23350 (WP_013597044.1, 403 aa)
  S-sulfanyl-L-cysteinyl-[protein] + uridine(34) in tRNA + AH2 + ATP = 2-thiouridine(34) in tRNA + L-cysteinyl-[protein] + A + AMP + diphosphate + H(+)
- MnmC, tRNA U34 5-methylaminomethyl-2-thiouridine-forming methyltransferase MnmC (COG4121; EC 2.1.1.61): ACAV_RS11025 (WP_013594656.1, 635 aa)
  5-aminomethyl-2-thiouridine(34) in tRNA + S-adenosyl-L-methionine = 5-methylaminomethyl-2-thiouridine(34) in tRNA + S-adenosyl-L-homocysteine + H(+)
- MnmE, tRNA U34 5-carboxymethylaminomethyl modifying GTPase MnmE/TrmE (COG0486): ACAV_RS23730 (WP_013597121.1, 476 aa)
- MnmG, tRNA U34 5-carboxymethylaminomethyl modifying enzyme MnmG/GidA (COG0445): ACAV_RS00305 (WP_013592576.1, 655 aa)
- PcnB, tRNA nucleotidyltransferase/poly(A) polymerase (COG0617; EC 2.7.7.72): ACAV_RS15805 (WP_013595580.1, 530 aa), ACAV_RS20240 (WP_013596444.1, 419 aa)
  a tRNA precursor + 2 CTP + ATP = a tRNA with a 3' CCA end + 3 diphosphate
- QueA, S-adenosylmethionine:tRNA-ribosyltransferase-isomerase (queuine synthetase) (COG0809; EC 2.4.99.17): ACAV_RS02715 (WP_013593047.1, 369 aa)
  7-aminomethyl-7-carbaguanosine(34) in tRNA + S-adenosyl-L-methionine = epoxyqueuosine(34) in tRNA + adenine + L-methionine + 2 H(+)
- QueC, 7-cyano-7-deazaguanine synthase (queuosine biosynthesis) (COG0603; EC 6.3.4.20): ACAV_RS00850 (WP_013592687.1, 236 aa)
  7-carboxy-7-carbaguanine + NH4(+) + 2 ATP = 7-cyano-7-carbaguanine + 2 AMP + 2 diphosphate + 2 H(+)
- QueD, 6-pyruvoyl-tetrahydropterin synthase (COG0720; EC 4.1.2.50): ACAV_RS18595 (WP_013596123.1, 125 aa)
  7,8-dihydroneopterin 3'-triphosphate + H2O = 6-carboxy-5,6,7,8-tetrahydropterin + triphosphate + acetaldehyde + 2 H(+)
- QueE, 7-carboxy-7-deazaguanine synthase NrdG/QueE (COG0602; EC:4.3.99.3): ACAV_RS18590 (WP_013596122.1, 212 aa)
  6-carboxy-5,6,7,8-tetrahydropterin + H(+) = 7-carboxy-7-carbaguanine + NH4(+)
- QueFC, NADPH-dependent 7-cyano-7-deazaguanine reductase QueF, C-terminal domain (COG0780; EC 1.7.1.13): ACAV_RS05780 (WP_013593643.1, 281 aa)
  7-aminomethyl-7-carbaguanine + 2 NADP(+) = 7-cyano-7-carbaguanine + 2 NADPH + 3 H(+)
- QueG, Epoxyqueuosine reductase QueG (queuosine biosynthesis) (COG1600; EC 1.17.99.6): ACAV_RS06495 (WP_013593775.1, 365 aa)
  epoxyqueuosine(34) in tRNA + AH2 = queuosine(34) in tRNA + A + H2O
- SpoU, tRNA G18 (ribose-2'-O)-methylase SpoU (COG0566; EC 2.1.1.34): ACAV_RS08775 (WP_013594212.1, 264 aa), ACAV_RS11190 (WP_011796095.1, 250 aa)
  guanosine(18) in tRNA + S-adenosyl-L-methionine = 2'-O-methylguanosine(18) in tRNA + S-adenosyl-L-homocysteine + H(+)
- TadA, tRNA(Arg) A34 adenosine deaminase TadA (COG0590; EC 3.5.4.33): ACAV_RS05195 (WP_013593525.1, 169 aa), ACAV_RS05260 (WP_013593538.1, 177 aa), ACAV_RS10865 (WP_013594624.1, 484 aa)
  adenosine(34) in tRNA + H2O + H(+) = inosine(34) in tRNA + NH4(+)
- RluF, tRNA(Tyr)-35 pseudouridylate synthase RluF (COG1187): ACAV_RS03500 (WP_013593195.1, 267 aa), ACAV_RS07135 (WP_013593906.1, 485 aa), ACAV_RS07245 (WP_013593921.1, 248 aa), ACAV_RS14150 (WP_013595253.1, 199 aa)
- Tgt, Queuine/archaeosine tRNA-ribosyltransferase (COG0343; EC 2.4.2.29): ACAV_RS21705 (WP_041828845.1, 390 aa)
  7-aminomethyl-7-carbaguanine + guanosine(34) in tRNA = 7-aminomethyl-7-carbaguanosine(34) in tRNA + guanine
- TilS, tRNA(Ile)-lysidine synthase TilS/MesJ or tRNA-C32 2-thiocytidine synthase TtcA (COG0037; EC 6.3.4.19;EC 2.8.1.-): ACAV_RS13910 (WP_013595207.1, 349 aa), ACAV_RS20400 (WP_013596476.1, 310 aa)
  cytidine(34) in tRNA(Ile2) + L-lysine + ATP = lysidine(34) in tRNA(Ile2) + AMP + diphosphate + H(+)
- Trm4, tRNA-C34 or C48 C5-methylase Trm4/Trm9 (COG0144; EC:2.1.1.229;EC 2.1.1.-): ACAV_RS16350 (WP_013595686.1, 424 aa), ACAV_RS22055 (WP_013596794.1, 461 aa)
  5-(carboxymethyl)uridine(34) in tRNA + S-adenosyl-L-methionine = 5-(2-methoxy-2-oxoethyl)uridine(34) in tRNA + S-adenosyl-L-homocysteine
- Trm7, tRNA-C32/G34 (ribose-2'-O)-methylase Trm7 (COG0293; EC 2.1.1.205): ACAV_RS12800 (WP_013594999.1, 218 aa)
  cytidine(32)/guanosine(34) in tRNA + 2 S-adenosyl-L-methionine = 2'-O-methylcytidine(32)/2'-O-methylguanosine(34) in tRNA + 2 S-adenosyl-L-homocysteine + 2 H(+)
- TrmA, tRNA/tmRNA/rRNA uracil-C5-methylase, TrmA/RlmC/RlmD family (COG2265; EC 2.1.1.35;EC 2.1.1.189;EC 2.1.1.190): ACAV_RS09580 (WP_013594368.1, 490 aa)
  uridine(54) in tRNA + S-adenosyl-L-methionine = 5-methyluridine(54) in tRNA + S-adenosyl-L-homocysteine + H(+); uridine(747) in 23S rRNA + S-adenosyl-L-methionine = 5-methyluridine(747) in 23S rRNA + S-adenosyl-L-homocysteine + H(+); uridine(1939) in 23S rRNA + S-adenosyl-L-methionine = 5-methyluridine(1939) in 23S rRNA + S-adenosyl-L-homocysteine + H(+)
- TrmJ, tRNA-C32,U32 (ribose-2'-O)-methylase TrmJ or a related methyltransferase (COG0565; EC 2.1.1.200): ACAV_RS15315 (WP_013595481.1, 277 aa)
  (1) cytidine(32) in tRNA + S-adenosyl-L-methionine = 2'-O-methylcytidine(32) in tRNA + S-adenosyl-L-homocysteine + H(+). (2) uridine(32) in tRNA + S-adenosyl-L-methionine = 2'-O-methyluridine(32) in tRNA + S-adenosyl-L-homocysteine + H(+)
- Dcm, tRNA-C38 C5-methylase DNMT2/TRDMT1 (COG0270; EC 2.1.1.204): ACAV_RS21985 (WP_244875500.1, 494 aa)
  cytidine(38) in tRNA + S-adenosyl-L-methionine = 5-methylcytidine(38) in tRNA + S-adenosyl-L-homocysteine + H(+)
- CmoB, tRNA-U34 carboxymethyltransferase CmoB (COG0500; EC 2.5.1.-): ACAV_RS02645 (WP_013593032.1, 499 aa)
- CmoM, tRNA-U34 5-carboxymethoxyuridine methylase CmoM (COG2227; EC:2.1.1.-): ACAV_RS01235 (WP_244875544.1, 230 aa), ACAV_RS05365 (WP_013593560.1, 333 aa), ACAV_RS05980 (WP_013593681.1, 236 aa), ACAV_RS06635 (WP_013593803.1, 195 aa), ACAV_RS09780 (WP_013594408.1, 238 aa), ACAV_RS19900 (WP_013596376.1, 1287 aa), ACAV_RS21340 (WP_013596654.1, 244 aa)
- TapT, tRNA-U47 aminocarboxypropyltransferase TapT (COG1187; EC:2.5.1.25): ACAV_RS03500 (WP_013593195.1, 267 aa), ACAV_RS07135 (WP_013593906.1, 485 aa), ACAV_RS07245 (WP_013593921.1, 248 aa), ACAV_RS14150 (WP_013595253.1, 199 aa)
  a uridine in tRNA + S-adenosyl-L-methionine = a 3-[(3S)-3-amino-3-carboxypropyl]uridine in tRNA + S-methyl-5'-thioadenosine + H(+)
- TrmL, tRNA(Leu) C34 or U34 (ribose-2'-O)-methylase TrmL, contains SPOUT domain (COG0219; EC 2.1.1.207): ACAV_RS18855 (WP_013596174.1, 158 aa)
  (1) cytidine(34) in tRNA + S-adenosyl-L-methionine = 2'-O-methylcytidine(34) in tRNA + S-adenosyl-L-homocysteine + H(+). (2) 5-carboxymethylaminomethyluridine(34) in tRNA(Leu) + S-adenosyl-L-methionine = 5-carboxymethylaminomethyl-2'-O-methyluridine(34) in tRNA(Leu) + S-adenosyl-L-homocysteine + H(+)
- TrmN6, tRNA1(Val) A37 N6-methylase TrmN6 (COG4123; EC 2.1.1.223): ACAV_RS03050 (WP_013593108.1, 522 aa)
  adenosine(37) in tRNA1(Val) + S-adenosyl-L-methionine = N(6)-methyladenosine(37) in tRNA1(Val) + S-adenosyl-L-homocysteine + H(+)
- Trm14, tRNA-G6 N2-methylase Trm14 (COG0116; EC 2.1.1.256): ACAV_RS02350 (WP_013592977.1, 440 aa)
  guanosine(6) in tRNA + S-adenosyl-L-methionine = N(2)-methylguanosine(6) in tRNA + S-adenosyl-L-homocysteine + H(+)
- TruA, tRNA-U38,U39,U40 pseudouridine synthase TruA (COG0101; EC 5.4.99.12): ACAV_RS06025 (WP_013593690.1, 278 aa)
  uridine(38/39/40) in tRNA = pseudouridine(38/39/40) in tRNA
- TruB, tRNA-U55 pseudouridine synthase TruB (COG0130; EC 5.4.99.25): ACAV_RS09200 (WP_013594291.1, 332 aa)
  uridine(55) in tRNA = pseudouridine(55) in tRNA
Not found in this genome: MiaE (COG4445), Bud32 (COG3642), Pcc1 (COG2892), Trm11 (COG1041), CCA1 (COG1746), Cgi121 (COG1617), Gcd14 (COG2519), Pus10 (COG1258), SEN2 (COG1676), SelU (COG2603), Tan1 (COG1818), Thg1 (COG4021), TiaS (COG1571), TmcA (COG1444), TmcAL (COG1323), Trl1 (COG5324), Trm5 (COG2520), TrmFO (COG1206), TrmK (COG2384), TrmO (COG1720), TrmR (COG4122), TrmY (COG1901), Trm1 (COG1867), Trm10 (COG2419), TruD (COG0585), Tyw1 (COG0731), Tyw3 (COG1590),  (COG2117)

Pathway or system: tRNA modification.
